Predicted complex ASIC2-SEC62
Organism: Homo sapiens
Complex Portal accession: CPX-24278

Components:
1. ASIC2 (Acid-sensing ion channel 2, UniProt Q16515)
2. SEC62 (Translocation protein SEC62, UniProt Q99442)

hu.MAP: huMAP3_02911.1
Evidence: machine learning method evidence used in automatic assertion (ECO:0008004)